One subsystem of EMBL GEMs Buchnera aphidicola BCifornacula, a genome-scale metabolic model of Buchnera aphidicola BCifornacula: 11 reactions.
The model file names no subsystems; reactions are grouped by the subsystem or pathway that their identifiers have in BiGG, VMH, KEGG or MetaCyc, so a group may be only a fragment of its pathway.

reaction | equation | compartment | EC | gene rule | PMID
Cobalt (Co+2) transport via diffusion (extracellular to periplasm) | Co2+ [extracellular space] <=> Co2+ [periplasm] | several | - | - | -
D-glucose 1-phosphate transport via diffusion | D-Glucose 1-phosphate [extracellular space] <=> D-Glucose 1-phosphate [periplasm] | several | - | - | -
Glutathione transport via diffusion (extracellular to periplasm) | Reduced glutathione [extracellular space] <=> Reduced glutathione [periplasm] | several | - | - | -
H2O transport via diffusion (extracellular to periplasm) | H2O [extracellular space] <=> H2O [periplasm] | several | - | none (spontaneous) | -
H2s transport via diffusion (extracellular to periplasm) | Hydrogen sulfide [extracellular space] <=> Hydrogen sulfide [periplasm] | several | - | - | -
Potassium transport via diffusion (extracellular to periplasm) | Potassium [extracellular space] <=> Potassium [periplasm] | several | - | - | -
L-Lyxose transport via diffusion (extracellular to periplasm) | L-Lyxose [extracellular space] <=> L-Lyxose [periplasm] | several | - | - | -
Ammonia transport via diffusion (extracellular to periplasm) | Ammonium [extracellular space] <=> Ammonium [periplasm] | several | - | none (spontaneous) | -
Nitrite transport via diffusion (extracellular to periplasm) | Nitrite [extracellular space] <=> Nitrite [periplasm] | several | - | - | -
Ornithine transport via diffusion (extracellular to periplasm) | Ornithine [extracellular space] <=> Ornithine [periplasm] | several | - | - | -
Urea transport via diffusion (extracellular to periplasm) | Urea [extracellular space] <=> Urea [periplasm] | several | - | - | -

Subsystem: Transport, Outer Membrane Porin